AGORA2 Bacillus pumilus SAFR 032: Aminobenzoate degradation
Organism: Bacillus pumilus SAFR 032
3 reactions and 5 genes.

reaction | equation | compartment | EC | gene rule | PMID
4NTPPH2: 4-Nitrophenyl phosphate phosphohydrolase | 4-nitrophenyl phosphate(2-) + Water → proton + hydrogenphosphate + 4-Hydroxynitrobenzene, p-Nitrophenol | cytosol | 3.1.3.1, 3.1.3.2, 3.1.3.41 | BPUM_RS03345 [WP_012009181.1] or BPUM_RS04640 or BPUM_RS04640 [WP_012009413.1] or pnpS [WP_012010857.1] or BPUM_RS03345 | -
BZAMAH: Acylamide aminohydrolase | Benzamide + Water → benzoate + Ammonium | cytosol | 3.5.1.4 | BPUM_RS01680 | -
MNBZALDL: Mandelonitrile benzaldehyde-lyase | Benzaldehyde cyanohydrin ⇌ Benzaldehyde + hydrogen cyanide | cytosol | - | BPUM_RS16110 [WP_012011474.1] | -